# Fatty acid biosynthesis - Vibrio astriarenae
KEGG pathway vas00061
Organism: Vibrio astriarenae (Prokaryotes > Bacteria > other Gammaproteobacteria > Vibrio)
The steps and any description are KEGG's general ones. This genome's genes are matched to them by orthology.
Class: Metabolism > Lipid metabolism

[Fatty acid biosynthesis, elongation (module M00083, complete in this genome)]
1. Acetyl-[acyl-carrier protein] + Malonyl-[acyl-carrier protein] => Acetoacetyl-[acp]. Acetyl-[acyl-carrier protein] + Malonyl-[acyl-carrier protein] <=> Acetoacetyl-[acp] + CO2 + Acyl-carrier protein (R04355, EC 2.3.1.179, 2.3.1.41). Catalysed by 3-oxoacyl-[acyl-carrier-protein] synthase I: fabB (GT360_04530); 3-oxoacyl-[acyl-carrier-protein] synthase II: fabF (GT360_04815).
2. Acetoacetyl-[acp] <=> (3R)-3-Hydroxybutanoyl-[acyl-carrier protein]. (3R)-3-Hydroxybutanoyl-[acyl-carrier protein] + NADP+ <=> Acetoacetyl-[acp] + NADPH + H+ (R04533, EC 1.1.1.100). Catalysed by 3-oxoacyl-[acyl-carrier protein] reductase: fabG (GT360_04805), GT360_18125.
3. (3R)-3-Hydroxybutanoyl-[acyl-carrier protein] <=> But-2-enoyl-[acyl-carrier protein]. (3R)-3-Hydroxybutanoyl-[acyl-carrier protein] <=> But-2-enoyl-[acyl-carrier protein] + H2O (R04428, EC 4.2.1.59). Catalysed by 3-hydroxyacyl-[acyl-carrier protein] dehydratase / trans-2-decenoyl-[acyl-carrier protein] isomerase: fabA (GT360_07155); 3-hydroxyacyl-[acyl-carrier-protein] dehydratase: fabZ (GT360_10855).
4. But-2-enoyl-[acyl-carrier protein] <=> Butyryl-[acp]. Butyryl-[acp] + NAD+ <=> But-2-enoyl-[acyl-carrier protein] + NADH + H+ (R04429, EC 1.3.1.9). Catalysed by enoyl-[acyl-carrier protein] reductase / trans-2-enoyl-CoA reductase (NAD+): fabV (GT360_09710), fabV (GT360_17275).
5. Butyryl-[acp] + Malonyl-[acyl-carrier protein] => 3-Oxohexanoyl-[acp]. Butyryl-[acp] + Malonyl-[acyl-carrier protein] <=> 3-Oxohexanoyl-[acp] + CO2 + Acyl-carrier protein (R04952, EC 2.3.1.179, 2.3.1.41). Catalysed by 3-oxoacyl-[acyl-carrier-protein] synthase I: fabB; 3-oxoacyl-[acyl-carrier-protein] synthase II: fabF.
6. 3-Oxohexanoyl-[acp] <=> (3R)-3-Hydroxyhexanoyl-[acyl-carrier protein]. (3R)-3-Hydroxyhexanoyl-[acyl-carrier protein] + NADP+ <=> 3-Oxohexanoyl-[acp] + NADPH + H+ (R04953, EC 1.1.1.100). Catalysed by 3-oxoacyl-[acyl-carrier protein] reductase: fabG, GT360_18125.
7. (3R)-3-Hydroxyhexanoyl-[acyl-carrier protein] <=> trans-Hex-2-enoyl-[acp]. (3R)-3-Hydroxyhexanoyl-[acyl-carrier protein] <=> trans-Hex-2-enoyl-[acp] + H2O (R04954, EC 4.2.1.59). Catalysed by 3-hydroxyacyl-[acyl-carrier protein] dehydratase / trans-2-decenoyl-[acyl-carrier protein] isomerase: fabA; 3-hydroxyacyl-[acyl-carrier-protein] dehydratase: fabZ.
8. trans-Hex-2-enoyl-[acp] <=> Hexanoyl-[acp]. Hexanoyl-[acp] + NAD+ <=> trans-Hex-2-enoyl-[acp] + NADH + H+ (R04955, EC 1.3.1.9). Catalysed by enoyl-[acyl-carrier protein] reductase / trans-2-enoyl-CoA reductase (NAD+): fabV.
9. Hexanoyl-[acp] + Malonyl-[acyl-carrier protein] => 3-Oxooctanoyl-[acp]. Hexanoyl-[acp] + Malonyl-[acyl-carrier protein] <=> 3-Oxooctanoyl-[acp] + CO2 + Acyl-carrier protein (R04957, EC 2.3.1.179, 2.3.1.41). Catalysed by 3-oxoacyl-[acyl-carrier-protein] synthase I: fabB; 3-oxoacyl-[acyl-carrier-protein] synthase II: fabF.
10. 3-Oxooctanoyl-[acp] <=> (3R)-3-Hydroxyoctanoyl-[acyl-carrier protein]. (3R)-3-Hydroxyoctanoyl-[acyl-carrier protein] + NADP+ <=> 3-Oxooctanoyl-[acp] + NADPH + H+ (R04536, EC 1.1.1.100). Catalysed by 3-oxoacyl-[acyl-carrier protein] reductase: fabG, GT360_18125.
11. (3R)-3-Hydroxyoctanoyl-[acyl-carrier protein] <=> trans-Oct-2-enoyl-[acp]. (3R)-3-Hydroxyoctanoyl-[acyl-carrier protein] <=> trans-Oct-2-enoyl-[acp] + H2O (R04537, EC 4.2.1.59). Catalysed by 3-hydroxyacyl-[acyl-carrier protein] dehydratase / trans-2-decenoyl-[acyl-carrier protein] isomerase: fabA; 3-hydroxyacyl-[acyl-carrier-protein] dehydratase: fabZ.
12. trans-Oct-2-enoyl-[acp] <=> Octanoyl-[acp]. Octanoyl-[acp] + NAD+ <=> trans-Oct-2-enoyl-[acp] + NADH + H+ (R04958, EC 1.3.1.9). Catalysed by enoyl-[acyl-carrier protein] reductase / trans-2-enoyl-CoA reductase (NAD+): fabV.
13. Octanoyl-[acp] + Malonyl-[acyl-carrier protein] => 3-Oxodecanoyl-[acp]. Octanoyl-[acp] + Malonyl-[acyl-carrier protein] <=> 3-Oxodecanoyl-[acp] + CO2 + Acyl-carrier protein (R04960, EC 2.3.1.179, 2.3.1.41). Catalysed by 3-oxoacyl-[acyl-carrier-protein] synthase I: fabB; 3-oxoacyl-[acyl-carrier-protein] synthase II: fabF.
14. 3-Oxodecanoyl-[acp] <=> (3R)-3-Hydroxydecanoyl-[acyl-carrier protein]. (3R)-3-Hydroxydecanoyl-[acyl-carrier protein] + NADP+ <=> 3-Oxodecanoyl-[acp] + NADPH (R04534, EC 1.1.1.100). Catalysed by 3-oxoacyl-[acyl-carrier protein] reductase: fabG, GT360_18125.
15. (3R)-3-Hydroxydecanoyl-[acyl-carrier protein] <=> trans-Dec-2-enoyl-[acp]. (3R)-3-Hydroxydecanoyl-[acyl-carrier protein] <=> trans-Dec-2-enoyl-[acp] + H2O (R04535, EC 4.2.1.59). Catalysed by 3-hydroxyacyl-[acyl-carrier protein] dehydratase / trans-2-decenoyl-[acyl-carrier protein] isomerase: fabA; 3-hydroxyacyl-[acyl-carrier-protein] dehydratase: fabZ.
16. trans-Dec-2-enoyl-[acp] <=> Decanoyl-[acp]. Decanoyl-[acp] + NAD+ <=> trans-Dec-2-enoyl-[acp] + NADH + H+ (R04961, EC 1.3.1.9). Catalysed by enoyl-[acyl-carrier protein] reductase / trans-2-enoyl-CoA reductase (NAD+): fabV.
17. Decanoyl-[acp] + Malonyl-[acyl-carrier protein] => 3-Oxododecanoyl-[acp]. Decanoyl-[acp] + Malonyl-[acyl-carrier protein] <=> 3-Oxododecanoyl-[acp] + CO2 + Acyl-carrier protein (R04963, EC 2.3.1.179, 2.3.1.41). Catalysed by 3-oxoacyl-[acyl-carrier-protein] synthase I: fabB; 3-oxoacyl-[acyl-carrier-protein] synthase II: fabF.
18. 3-Oxododecanoyl-[acp] <=> (3R)-3-Hydroxydodecanoyl-[acyl-carrier protein]. (3R)-3-Hydroxydodecanoyl-[acyl-carrier protein] + NADP+ <=> 3-Oxododecanoyl-[acp] + NADPH + H+ (R04964, EC 1.1.1.100). Catalysed by 3-oxoacyl-[acyl-carrier protein] reductase: fabG, GT360_18125.
19. (3R)-3-Hydroxydodecanoyl-[acyl-carrier protein] <=> trans-Dodec-2-enoyl-[acp]. (3R)-3-Hydroxydodecanoyl-[acyl-carrier protein] <=> trans-Dodec-2-enoyl-[acp] + H2O (R04965, EC 4.2.1.59). Catalysed by 3-hydroxyacyl-[acyl-carrier protein] dehydratase / trans-2-decenoyl-[acyl-carrier protein] isomerase: fabA; 3-hydroxyacyl-[acyl-carrier-protein] dehydratase: fabZ.
20. trans-Dodec-2-enoyl-[acp] <=> Dodecanoyl-[acyl-carrier protein]. Dodecanoyl-[acyl-carrier protein] + NAD+ <=> trans-Dodec-2-enoyl-[acp] + NADH + H+ (R04724, EC 1.3.1.9). Catalysed by enoyl-[acyl-carrier protein] reductase / trans-2-enoyl-CoA reductase (NAD+): fabV.
21. Dodecanoyl-[acyl-carrier protein] + Malonyl-[acyl-carrier protein] => 3-Oxotetradecanoyl-[acp]. Dodecanoyl-[acyl-carrier protein] + Malonyl-[acyl-carrier protein] <=> 3-Oxotetradecanoyl-[acp] + CO2 + Acyl-carrier protein (R04726, EC 2.3.1.179, 2.3.1.41). Catalysed by 3-oxoacyl-[acyl-carrier-protein] synthase I: fabB; 3-oxoacyl-[acyl-carrier-protein] synthase II: fabF.
22. 3-Oxotetradecanoyl-[acp] <=> (3R)-3-Hydroxytetradecanoyl-[acyl-carrier protein]. (3R)-3-Hydroxytetradecanoyl-[acyl-carrier protein] + NADP+ <=> 3-Oxotetradecanoyl-[acp] + NADPH + H+ (R04566, EC 1.1.1.100). Catalysed by 3-oxoacyl-[acyl-carrier protein] reductase: fabG, GT360_18125.
23. (3R)-3-Hydroxytetradecanoyl-[acyl-carrier protein] <=> trans-Tetradec-2-enoyl-[acp]. (3R)-3-Hydroxytetradecanoyl-[acyl-carrier protein] <=> trans-Tetradec-2-enoyl-[acp] + H2O (R04568, EC 4.2.1.59). Catalysed by 3-hydroxyacyl-[acyl-carrier protein] dehydratase / trans-2-decenoyl-[acyl-carrier protein] isomerase: fabA; 3-hydroxyacyl-[acyl-carrier-protein] dehydratase: fabZ.
24. trans-Tetradec-2-enoyl-[acp] <=> Tetradecanoyl-[acp]. Tetradecanoyl-[acp] + NAD+ <=> trans-Tetradec-2-enoyl-[acp] + NADH + H+ (R04966, EC 1.3.1.9). Catalysed by enoyl-[acyl-carrier protein] reductase / trans-2-enoyl-CoA reductase (NAD+): fabV.
25. Tetradecanoyl-[acp] + Malonyl-[acyl-carrier protein] => 3-Oxohexadecanoyl-[acp]. Tetradecanoyl-[acp] + Malonyl-[acyl-carrier protein] <=> 3-Oxohexadecanoyl-[acp] + CO2 + Acyl-carrier protein (R04968, EC 2.3.1.179, 2.3.1.41). Catalysed by 3-oxoacyl-[acyl-carrier-protein] synthase I: fabB; 3-oxoacyl-[acyl-carrier-protein] synthase II: fabF.
26. 3-Oxohexadecanoyl-[acp] <=> (3R)-3-Hydroxypalmitoyl-[acyl-carrier protein]. (3R)-3-Hydroxypalmitoyl-[acyl-carrier protein] + NADP+ <=> 3-Oxohexadecanoyl-[acp] + NADPH + H+ (R04543, EC 1.1.1.100). Catalysed by 3-oxoacyl-[acyl-carrier protein] reductase: fabG, GT360_18125.
27. (3R)-3-Hydroxypalmitoyl-[acyl-carrier protein] <=> trans-Hexadec-2-enoyl-[acp]. (3R)-3-Hydroxypalmitoyl-[acyl-carrier protein] <=> trans-Hexadec-2-enoyl-[acp] + H2O (R04544, EC 4.2.1.59). Catalysed by 3-hydroxyacyl-[acyl-carrier protein] dehydratase / trans-2-decenoyl-[acyl-carrier protein] isomerase: fabA; 3-hydroxyacyl-[acyl-carrier-protein] dehydratase: fabZ.
28. trans-Hexadec-2-enoyl-[acp] <=> Hexadecanoyl-[acp]. Hexadecanoyl-[acp] + NAD+ <=> trans-Hexadec-2-enoyl-[acp] + NADH + H+ (R04969, EC 1.3.1.9). Catalysed by enoyl-[acyl-carrier protein] reductase / trans-2-enoyl-CoA reductase (NAD+): fabV.

[Fatty acid biosynthesis, initiation (module M00082, complete in this genome)]
1. Acetyl-CoA <=> Malonyl-CoA. ATP + Acetyl-CoA + HCO3- <=> ADP + Orthophosphate + Malonyl-CoA (R00742, EC 6.4.1.2). Catalysed by acetyl-CoA carboxylase, biotin carboxylase subunit: accC (GT360_01250); acetyl-CoA carboxylase carboxyl transferase subunit alpha: accA (GT360_10830); acetyl-CoA carboxylase carboxyl transferase subunit beta: GT360_04555; acetyl-CoA carboxylase biotin carboxyl carrier protein: GT360_01255.
2. Malonyl-CoA => Malonyl-[acyl-carrier protein]. Malonyl-CoA + Acyl-carrier protein <=> CoA + Malonyl-[acyl-carrier protein] (R01626, EC 2.3.1.39). Catalysed by [acyl-carrier-protein] S-malonyltransferase: fabD (GT360_04800).
3. From the substrate of step 1: Acetyl-CoA => Acetyl-[acyl-carrier protein]. Reaction R01624. No gene is listed for this step.
4. Acetyl-[acyl-carrier protein] + Malonyl-[acyl-carrier protein] => Acetoacetyl-[acp]. Reaction R04355 (fabB, fabF), as in step 1 of module M00083.
Alternative to steps 3-4: Acetyl-CoA + Malonyl-[acyl-carrier protein] => Acetoacetyl-[acp]. Acetyl-CoA + Malonyl-[acyl-carrier protein] <=> Acetoacetyl-[acp] + CoA + CO2 (R10707, EC 2.3.1.180). Catalysed by 3-oxoacyl-[acyl-carrier-protein] synthase III: fabH (GT360_04795), GT360_06130, fabH (GT360_17150).

[Further reactions]
Hexadecanoic acid => Palmitoyl-CoA. ATP + Hexadecanoic acid + CoA <=> AMP + Palmitoyl-CoA + Diphosphate (R01280, EC 6.2.1.3). Catalysed by long-chain-fatty-acid---CoA ligase: GT360_02470, fadD (GT360_05290), GT360_11415.
Acyl-[acyl-carrier protein] + Malonyl-[acyl-carrier protein] => 3-Oxoacyl-[acyl-carrier protein]. Acyl-[acyl-carrier protein] + Malonyl-[acyl-carrier protein] <=> 3-Oxoacyl-[acyl-carrier protein] + CO2 + Acyl-carrier protein (R02768, EC 2.3.1.179, 2.3.1.41). Catalysed by 3-oxoacyl-[acyl-carrier-protein] synthase I: fabB; 3-oxoacyl-[acyl-carrier-protein] synthase II: fabF.
3-Oxoacyl-[acyl-carrier protein] <=> (3R)-3-Hydroxyacyl-[acyl-carrier protein]. (3R)-3-Hydroxyacyl-[acyl-carrier protein] + NADP+ <=> 3-Oxoacyl-[acyl-carrier protein] + NADPH + H+ (R02767, EC 1.1.1.100). Catalysed by 3-oxoacyl-[acyl-carrier protein] reductase: fabG, GT360_18125.
(3R)-3-Hydroxyacyl-[acyl-carrier protein] <=> trans-2,3-Dehydroacyl-[acyl-carrier protein]. (3R)-3-Hydroxyacyl-[acyl-carrier protein] <=> trans-2,3-Dehydroacyl-[acyl-carrier protein] + H2O (R10208, EC 4.2.1.59). Catalysed by 3-hydroxyacyl-[acyl-carrier protein] dehydratase / trans-2-decenoyl-[acyl-carrier protein] isomerase: fabA; 3-hydroxyacyl-[acyl-carrier-protein] dehydratase: fabZ.
trans-2,3-Dehydroacyl-[acyl-carrier protein] <=> Acyl-[acyl-carrier protein]. Acyl-[acyl-carrier protein] + NAD+ <=> trans-2,3-Dehydroacyl-[acyl-carrier protein] + NADH + H+ (R01403, EC 1.3.1.9). Catalysed by enoyl-[acyl-carrier protein] reductase / trans-2-enoyl-CoA reductase (NAD+): fabV.
Hexadecanoyl-[acp] + Malonyl-[acyl-carrier protein] => 3-Oxostearoyl-[acp]. Hexadecanoyl-[acp] + Malonyl-[acyl-carrier protein] <=> 3-Oxostearoyl-[acp] + Acyl-carrier protein + CO2 (R07762, EC 2.3.1.179, 2.3.1.41). Catalysed by 3-oxoacyl-[acyl-carrier-protein] synthase I: fabB; 3-oxoacyl-[acyl-carrier-protein] synthase II: fabF.
3-Oxostearoyl-[acp] <=> (3R)-3-Hydroxyoctadecanoyl-[acyl-carrier protein]. 3-Oxostearoyl-[acp] + NADPH + H+ <=> (3R)-3-Hydroxyoctadecanoyl-[acyl-carrier protein] + NADP+ (R07763, EC 1.1.1.100). Catalysed by 3-oxoacyl-[acyl-carrier protein] reductase: fabG, GT360_18125.
(3R)-3-Hydroxyoctadecanoyl-[acyl-carrier protein] <=> (2E)-Octadecenoyl-[acp]. (3R)-3-Hydroxyoctadecanoyl-[acyl-carrier protein] <=> (2E)-Octadecenoyl-[acp] + H2O (R07764, EC 2.3.1.-, 4.2.1.-). Catalysed by 3-hydroxyacyl-[acyl-carrier-protein] dehydratase: fabZ.
trans-Dec-2-enoyl-[acp] <=> cis-Dec-3-enoyl-[acp] (R07639, EC 5.3.3.14). Catalysed by 3-hydroxyacyl-[acyl-carrier protein] dehydratase / trans-2-decenoyl-[acyl-carrier protein] isomerase: fabA.
Long-chain fatty acid => Long-chain acyl-CoA. ATP + Long-chain fatty acid + CoA <=> AMP + Diphosphate + Long-chain acyl-CoA (R00390, EC 6.2.1.3). Catalysed by long-chain-fatty-acid---CoA ligase: GT360_02470, fadD, GT360_11415.

[Compounds on the reference map, across all species]
Acetyl-CoA; Malonyl-CoA; Palmitoyl-CoA; Acyl-[acyl-carrier protein]; Acyl-carrier protein; Hexadecanoic acid; Malonate; Long-chain fatty acid; 3-Oxoacyl-[acyl-carrier protein]; trans-2,3-Dehydroacyl-[acyl-carrier protein]; (9Z)-Octadecenoic acid; Oleoyl-[acyl-carrier protein]; Malonyl-[acyl-carrier protein]; (3R)-3-Hydroxyacyl-[acyl-carrier protein]; Octadecanoic acid; Decanoic acid; Dodecanoic acid; Long-chain acyl-CoA; Acetyl-[acyl-carrier protein]; Octadecanoyl-[acyl-carrier protein]; cis-Dec-3-enoyl-[acp]; But-2-enoyl-[acyl-carrier protein]; (3R)-3-Hydroxybutanoyl-[acyl-carrier protein]; (3R)-3-Hydroxydecanoyl-[acyl-carrier protein]; (3R)-3-Hydroxyoctanoyl-[acyl-carrier protein]; (3R)-3-Hydroxypalmitoyl-[acyl-carrier protein]; (3R)-3-Hydroxytetradecanoyl-[acyl-carrier protein]; Dodecanoyl-[acyl-carrier protein]; Acetoacetyl-[acp]; Butyryl-[acp]; 3-Oxohexanoyl-[acp]; (3R)-3-Hydroxyhexanoyl-[acyl-carrier protein]; trans-Hex-2-enoyl-[acp]; Hexanoyl-[acp]; 3-Oxooctanoyl-[acp]; trans-Oct-2-enoyl-[acp]; Octanoyl-[acp]; 3-Oxodecanoyl-[acp]; trans-Dec-2-enoyl-[acp]; Decanoyl-[acp]; 3-Oxododecanoyl-[acp]; (3R)-3-Hydroxydodecanoyl-[acyl-carrier protein]; trans-Dodec-2-enoyl-[acp]; 3-Oxotetradecanoyl-[acp]; trans-Tetradec-2-enoyl-[acp]; Tetradecanoyl-[acp]; 3-Oxohexadecanoyl-[acp]; trans-Hexadec-2-enoyl-[acp]; Hexadecanoyl-[acp]; Octanoic acid; Tetradecanoic acid; (9Z)-Hexadecenoic acid; 3-Oxostearoyl-[acp]; (3R)-3-Hydroxyoctadecanoyl-[acyl-carrier protein]; (2E)-Octadecenoyl-[acp]; Hexadecenoyl-[acyl-carrier protein]; Long-chain acyl-[acyl-carrier protein]; n-7 Unsaturated acyl-[acyl-carrier protein]

[Modules complete in this genome]
beta-Oxidation, acyl-CoA synthesis (M00086)
Fatty acid biosynthesis, initiation (M00082)
Fatty acid biosynthesis, elongation (M00083)

[Related pathways]
Citrate cycle (TCA cycle); Fatty acid degradation; beta-Alanine metabolism; Glycerolipid metabolism; Glycerophospholipid metabolism; Pyruvate metabolism; Lipoic acid metabolism
